Histidine metabolism in Blastococcus massiliensis AP3
Subsystem of AGORA2 Blastococcus massiliensis AP3, a genome-scale metabolic model of Blastococcus massiliensis AP3, version 2.01. It holds 14 reactions and 20 genes.

- ATP + 5-Phospho-alpha-D-ribose 1-diphosphate -> Diphosphate + 1-(5-Phosphoribosyl)-ATP in the cytosol. ATP phosphoribosyltransferase (EC 2.4.2.17), encoded by g.208017.CDS.620.
- H2O + 1-(5-Phosphoribosyl)-ATP -> H+ + Diphosphate + 1-(5-Phosphoribosyl)-AMP in the cytosol. phosphoribosyl-ATP pyrophosphatase (EC 3.6.1.31), encoded by g.208017.CDS.873 and g.208017.CDS.910.
- H2O + 1-(5-Phosphoribosyl)-AMP -> 1-(5-Phosphoribosyl)-5-[(5-phosphoribosylamino)methylideneamino]imidazole-4-carboxamide in the cytosol. phosphoribosyl-AMP cyclohydrolase (EC 3.5.4.19), encoded by g.208017.CDS.910 and g.208017.CDS.873.
- 1-(5-Phosphoribosyl)-5-[(5-phosphoribosylamino)methylideneamino]imidazole-4-carboxamide <-> 5-[(5-phospho-1-deoxyribulos-1-ylamino)methylideneamino]-1-(5-phosphoribosyl)imidazole-4-carboxamide in the cytosol. 1-(5-phosphoribosyl)-5-[(5-phosphoribosylamino)methylideneamino)imidazole-4-carboxamide isomerase (EC 5.3.1.16), encoded by g.208017.CDS.658.
- L-glutamine + 5-[(5-phospho-1-deoxyribulos-1-ylamino)methylideneamino]-1-(5-phosphoribosyl)imidazole-4-carboxamide -> 5-Amino-1-(5-Phospho-D-ribosyl)imidazole-4-carboxamide + D-erythro-1-(Imidazol-4-yl)glycerol 3-phosphate + L-glutamate + H+ in the cytosol. Imidazole-glycerol-3-phosphate synthase (EC 2.4.2.-), encoded by g.208017.CDS.764 and g.208017.CDS.425.
- D-erythro-1-(Imidazol-4-yl)glycerol 3-phosphate -> H2O + 3-(Imidazol-4-yl)-2-oxopropyl phosphate in the cytosol. imidazoleglycerol-phosphate dehydratase (EC 4.2.1.19), encoded by g.208017.CDS.233 or g.208017.CDS.1357.
- 2-Oxoglutarate + L-Histidinol phosphate <-> L-glutamate + 3-(Imidazol-4-yl)-2-oxopropyl phosphate in the cytosol. Histidinol-phosphate aminotransferase (EC 2.6.1.9), encoded by unknown gene and g.208017.CDS.676.
- N-Formimidoyl-L-glutamate + H2O + H+ -> Formamide + L-glutamate in the cytosol. formimidoylglutamase (EC 3.5.3.8), encoded by g.208017.CDS.2561.
- H2O + L-Histidinol phosphate -> L-Histidinol + phosphate in the cytosol. histidinol-phosphatase (EC 3.1.3.15), encoded by (g.208017.CDS.1654 or g.208017.CDS.1047) or (g.208017.CDS.1107 or g.208017.CDS.2789).
- H2O + L-Histidinol + 2 NAD+ -> 3 H+ + L-histidine + 2 NADH in the cytosol. histidinol dehydrogenase (EC 1.1.1.23), encoded by g.208017.CDS.243.
- L-Histidinol + NAD+ <-> H+ + L-Histidinal + NADH in the cytosol. L-histidinol:NAD+ oxidoreductase, encoded by g.208017.CDS.243 or g.208017.CDS.243.
- H2O + L-Histidinal + NAD+ -> 2 H+ + L-histidine + NADH in the cytosol. L-histidinal:NAD+ oxidoreductase, encoded by g.208017.CDS.243 or g.208017.CDS.243.
- H2O + imidazole-4-acetaldehyde + NAD+ -> 2 H+ + imidazol-4-ylacetate + NADH in the cytosol. Imidazole Acetaldeyde Dehydrogenase (EC 1.2.1.3), encoded by g.208017.CDS.3692 or g.208017.CDS.3508 or g.208017.CDS.1296.
- H2O + Urocanate -> 4-Imidazolone-5-propanoate in the cytosol. Urocanase (EC 4.2.1.49), encoded by g.208017.CDS.3375 or g.208017.CDS.490.